MapMan bin: Protein biosynthesis > ribosome biogenesis > rRNA biosynthesis > ITS2 rRNA removal
Species: Medicago truncatula
Database: MapMan bin assignment (PLAZA 5.0)
Identifier: 17.1.1.9
Parent bin: Protein biosynthesis > ribosome biogenesis > rRNA biosynthesis
Child terms with annotated genes: Protein biosynthesis > ribosome biogenesis > rRNA biosynthesis > ITS2 rRNA removal > pre-rRNA cleavage factor (LAS1) (1); Protein biosynthesis > ribosome biogenesis > rRNA biosynthesis > ITS2 rRNA removal > polynucleotide kinase (GRC3) (2); Protein biosynthesis > ribosome biogenesis > rRNA biosynthesis > ITS2 rRNA removal > rRNA processing factor (APUM24) (1)

Protein biosynthesis > ribosome biogenesis > rRNA biosynthesis > ITS2 rRNA removal > pre-rRNA cleavage factor (LAS1) (1):
- Medtr5g089190

Protein biosynthesis > ribosome biogenesis > rRNA biosynthesis > ITS2 rRNA removal > polynucleotide kinase (GRC3) (2):
- Medtr8g080140
- Medtr8g080150

Protein biosynthesis > ribosome biogenesis > rRNA biosynthesis > ITS2 rRNA removal > rRNA processing factor (APUM24) (1):
- Medtr4g120470
